Pentose and glucuronate interconversion in Oceanobacillus profundus

Class: Carbohydrate metabolism. Proteins placed by automatic annotation (unreviewed entries).

Member: mannonate dehydratase (EC 4.2.1.8). Genes: uxuA (D1B32_20955, A0A417YAG4), D1B32_19580 (A0A417YBC0)
  D-mannonate = 2-dehydro-3-deoxy-D-gluconate + H2O [RHEA:20097]
Member: glucuronate isomerase (EC 5.3.1.12). Genes: uxaC (D1B32_18240, A0A417YC41)
  aldehydo-D-galacturonate = keto-D-tagaturonate [RHEA:27702]
  D-glucuronate = D-fructuronate [RHEA:13049]
